Acarbose and validamycin biosynthesis - Pantoea alfalfae
KEGG pathway palf00525
Organism: Pantoea alfalfae (Prokaryotes > Bacteria > Enterobacteria > Pantoea)
Derived from the reference map by orthology, which does not show that the pathway is active here.
Class: Metabolism > Biosynthesis of other secondary metabolites

Reactions:
alpha-D-Sedoheptulopyranose 7-phosphate => 2-epi-5-epi-Valiolone. alpha-D-Sedoheptulopyranose 7-phosphate <=> 2-epi-5-epi-Valiolone + Orthophosphate (R10937, EC 4.2.3.152). Catalysed by 2-epi-5-epi-valiolone synthase: K6R05_03025.
2-epi-5-epi-Valiolone => 2-epi-5-epi-Valiolone 7-phosphate. ATP + 2-epi-5-epi-Valiolone <=> ADP + 2-epi-5-epi-Valiolone 7-phosphate (R11185, EC 2.7.1.188). Catalysed by 2-epi-5-epi-valiolone 7-kinase: K6R05_03030.
2-epi-5-epi-Valiolone 7-phosphate <=> 5-epi-Valiolone 7-phosphate (R11081, EC 5.1.3.35). Catalysed by 2-epi-5-epi-valiolone 7-phosphate 2-epimerase: K6R05_03045.
5-epi-Valiolol 7-phosphate <=> 1-epi-Valienol 7-phosphate (R11244). Catalysed by cyclitol oxidoreductase: K6R05_03040.
Valienone 7-phosphate <=> Validone 7-phosphate (R11236). Catalysed by cyclitol reductase: K6R05_03055.
D-Glucose 1-phosphate => dTDP-glucose. dTTP + D-Glucose 1-phosphate <=> Diphosphate + dTDP-glucose (R02328, EC 2.7.7.24). Catalysed by glucose-1-phosphate thymidylyltransferase: rfbA (K6R05_18000), rfbA (K6R05_21975).
dTDP-glucose => dTDP-4-oxo-6-deoxy-D-glucose. dTDP-glucose <=> dTDP-4-oxo-6-deoxy-D-glucose + H2O (R06513, EC 4.2.1.46). Catalysed by dTDP-glucose 4,6-dehydratase: rfbB (K6R05_06710), rffG (K6R05_18005).
